Urate degradation in Hippolais icterina

Class: Purine metabolism. Proteins placed by automatic annotation (unreviewed entries).

Sub-pathway: (S)-allantoin from urate
Step 1 of 3: factor independent urate hydroxylase (EC 1.7.3.3). Genes: Uox (HIPICT_R10244, A0A7L2LKT8)
  urate + O2 + H2O = 5-hydroxyisourate + H2O2 [RHEA:21368]
